GMP biosynthesis in Aspergillus campestris IBT 28561

Class: Purine metabolism. Proteins placed by automatic annotation (unreviewed entries).

Sub-pathway: GMP from XMP (L-Gln route)
Step 1 of 1: GMP synthase (glutamine-hydrolyzing) (EC 6.3.5.2). Genes: P168DRAFT_291906 (A0A2I1CYS3)
  XMP + L-glutamine + ATP + H2O = GMP + L-glutamate + AMP + diphosphate + 2 H(+) [RHEA:11680]
